A KEGG organism pathway
Organism: Corynebacterium imitans (Prokaryotes > Bacteria > Actinomycetota > Corynebacterium)
Genes are placed on KEGG's reference pathway by orthology. The organism may not use every step.
Only part of this genome's gene assignments is listed here.

[Reactions]
Dolichyl phosphate D-mannose + [Protein]-L-serine <=> Dolichyl phosphate + G13027 (R07620, EC 2.4.1.109). Catalysed by dolichyl-phosphate-mannose-protein mannosyltransferase: CIMIT_03625.

The pathway described above: Other types of O-glycan biosynthesis - Corynebacterium imitans
KEGG pathway cii00514
Class: Metabolism > Glycan biosynthesis and metabolism
